Methionine and cysteine metabolism in Anaerostipes hadrus ERR1022288
Subsystem of AGORA2 Anaerostipes hadrus ERR1022288, a genome-scale metabolic model of Anaerostipes hadrus ERR1022288, version 2.01. It holds 18 reactions and 18 genes.

- O-Acetyl-L-homoserine + Reduced thioredoxin + thiosulfate(2-) <=> Acetate + proton + L-homocysteine + Sulfite + Oxidized thioredoxin in the cytosol. O-Acetyl-L-homoserine acetate-lyase (EC 2.5.1.49), encoded by ERR1022288.contigs.RAST.CDS.902 or ERR1022288.contigs.RAST.CDS.585.
- O-Acetyl-L-serine + Reduced thioredoxin + thiosulfate(2-) <=> Acetate + L-cysteine + proton + Sulfite + Oxidized thioredoxin in the cytosol. cysteine synthase (Thiosulfate) (EC 2.5.1.47), encoded by ERR1022288.contigs.RAST.CDS.656 or ERR1022288.contigs.RAST.CDS.220 or ERR1022288.contigs.RAST.CDS.2044.
- L-cysteine + Water => Hydrogen sulfide + Ammonium + Pyruvate in the cytosol. Cysteine Desulfhydrase (EC 4.4.1.1), encoded by ERR1022288.contigs.RAST.CDS.2043 or ERR1022288.contigs.RAST.CDS.944.
- O-Acetyl-L-homoserine + Hydrogen sulfide => Acetate + proton + L-homocysteine in the cytosol. O-acetylhomoserine (thiol)-lyase (EC 2.5.1.49), encoded by ERR1022288.contigs.RAST.CDS.585 or ERR1022288.contigs.RAST.CDS.902.
- S-Adenosyl-L-methionine + L-homocysteine => S-Adenosyl-L-homocysteine + proton + L-methionine in the cytosol. homocysteine S-methyltransferase (EC 2.1.1.10), encoded by ERR1022288.contigs.RAST.CDS.1385.
- S-Adenosyl-L-homocysteine + Water <=> Adenine + S-Ribosyl-L-homocysteine in the cytosol. S-adenosylhomocysteine nucleosidase reversible (EC 3.2.2.9), encoded by ERR1022288.contigs.RAST.CDS.479 and ERR1022288.contigs.RAST.CDS.479.
- S-Ribosyl-L-homocysteine => 4,5-dihydroxy-2,3-pentanedione + L-homocysteine in the cytosol. S-ribosylhomocysteine cleavage enzyme (EC 4.4.1.21), encoded by ERR1022288.contigs.RAST.CDS.744.
- L-homocysteine + S-Methyl-L-methionine => proton + 2 L-methionine in the cytosol. Homocysteine Methyltransferase (EC 2.1.1.10), encoded by ERR1022288.contigs.RAST.CDS.1385.
- ATP + Water + L-methionine => S-Adenosyl-L-methionine + hydrogenphosphate + Diphosphate in the cytosol. Methionine Adenosyltransferase (EC 2.5.1.6), encoded by ERR1022288.contigs.RAST.CDS.1981.
- O-Acetyl-L-serine + Hydrogen sulfide => Acetate + L-cysteine + proton in the cytosol. cysteine synthase (EC 2.5.1.47), encoded by ERR1022288.contigs.RAST.CDS.656 or ERR1022288.contigs.RAST.CDS.220 or ERR1022288.contigs.RAST.CDS.2044.
- O-Acetyl-L-homoserine + L-cysteine => Acetate + L-cystathionine + proton in the cytosol. O-Acetyl-L-homoserine succinate-lyase (adding cysteine) (EC 2.5.1.48), encoded by ERR1022288.contigs.RAST.CDS.2042.
- L-cystathionine + Water => L-homocysteine + Ammonium + Pyruvate in the cytosol. cystathionine b-lyase (EC 4.4.1.8), encoded by ERR1022288.contigs.RAST.CDS.2043 or ERR1022288.contigs.RAST.CDS.944.
- L-cysteine + O-Succinyl-L-homoserine <=> L-cystathionine + proton + Succinate in the cytosol. O-succinylhomoserine lyase reversible (EC 4.2.99.9), encoded by ERR1022288.contigs.RAST.CDS.2042.
- Hydrogen sulfide + O-Succinyl-L-homoserine => proton + L-homocysteine + Succinate in the cytosol. O-succinylhomoserine lyase (H2S), irreversible (EC 4.2.99.9), encoded by ERR1022288.contigs.RAST.CDS.585 or ERR1022288.contigs.RAST.CDS.902.
- L-homoserine + Succinyl-CoA => Coenzyme A + O-Succinyl-L-homoserine in the cytosol. homoserine O-succinyltransferase (EC 2.3.1.46), encoded by ERR1022288.contigs.RAST.CDS.279.
- Water + O-Succinyl-L-homoserine => 2-Oxobutanoate + proton + Ammonium + Succinate in the cytosol. O-succinylhomoserine lyase (elimination), encoded by ERR1022288.contigs.RAST.CDS.2042.
- Acetyl-CoA + L-serine => O-Acetyl-L-serine + Coenzyme A in the cytosol. Serine acetyltransferase (EC 2.3.1.30), encoded by ERR1022288.contigs.RAST.CDS.1145.
- L-serine => Ammonium + Pyruvate in the cytosol. L-Serine Ammonia-Lyase Ec:4.3.1.17, encoded by (ERR1022288.contigs.RAST.CDS.2076 or ERR1022288.contigs.RAST.CDS.1451) and (ERR1022288.contigs.RAST.CDS.2075 or ERR1022288.contigs.RAST.CDS.1452).